Organism: Pseudomonas spelaei. Proteins placed by automatic annotation (unreviewed entries).

Sub-pathway: 2-hydroxy-3-oxobutyl phosphate from D-ribulose 5-phosphate
Step 1 of 1: 3,4-dihydroxy-2-butanone-4-phosphate synthase (EC 4.1.99.12). Genes: ribB (GNF76_21510, A0A6I3WGE2)
  D-ribulose 5-phosphate = (2S)-2-hydroxy-3-oxobutyl phosphate + formate + H(+) [RHEA:18457]

Sub-pathway: 5-amino-6-(D-ribitylamino)uracil from GTP
Step 1 of 4: GTP cyclohydrolase II (EC 3.5.4.25). Genes: ribA (GNF76_21535, A0A6I3WI47)
  GTP + 4 H2O = 2,5-diamino-6-hydroxy-4-(5-phosphoribosylamino)-pyrimidine + formate + 2 phosphate + 3 H(+) [RHEA:23704]
Step 2 of 4: diaminohydroxyphosphoribosylaminopyrimidine deaminase (EC 3.5.4.26); 5-amino-6-(5-phosphoribosylamino)uracil reductase (EC 1.1.1.193). Genes: ribD (GNF76_21500, A0A6I3WIC5)
  2,5-diamino-6-hydroxy-4-(5-phosphoribosylamino)-pyrimidine + H2O + H(+) = 5-amino-6-(5-phospho-D-ribosylamino)uracil + NH4(+) [RHEA:21868]
  5-amino-6-(5-phospho-D-ribitylamino)uracil + NADP(+) = 5-amino-6-(5-phospho-D-ribosylamino)uracil + NADPH + H(+) [RHEA:17845]

Sub-pathway: riboflavin from 2-hydroxy-3-oxobutyl phosphate and 5-amino-6-(D-ribitylamino)uracil
Step 1 of 2: 6,7-dimethyl-8-ribityllumazine synthase (EC 2.5.1.78). Genes: ribE (GNF76_21515, A0A6I3W9R0), ribH (GNF76_27450, A0A6I3WLK2)
  (2S)-2-hydroxy-3-oxobutyl phosphate + 5-amino-6-(D-ribitylamino)uracil = 6,7-dimethyl-8-(1-D-ribityl)lumazine + phosphate + 2 H2O + H(+) [RHEA:26152]

Pathway: riboflavin biosynthesis (cofactor biosynthesis) in Pseudomonas spelaei.
